A KEGG organism pathway
Organism: Acidovorax temperans (Prokaryotes > Bacteria > Betaproteobacteria > Acidovorax)
Genes are placed on KEGG's reference pathway by orthology. The organism may not use every step.

## Genes
  secY (PQV96_01885): preprotein translocase subunit SecY [K03076]
  secE (PQV96_18915): preprotein translocase subunit SecE [K03073]
  secG (PQV96_04520): preprotein translocase subunit SecG [K03075]
  secD (PQV96_00460): protein translocase subunit SecD [K03072]
  secF (PQV96_00465): protein translocase subunit SecF [K03074]
  yajC (PQV96_00455): preprotein translocase subunit YajC [K03210]
  yidC (PQV96_00025): membrane protein insertase YidC [K03217]
  secA (PQV96_16535): preprotein translocase subunit SecA [K03070; EC 7.4.2.8]
  secB (PQV96_15375): protein-export chaperone SecB [K03071]
  ffh (PQV96_04385): signal recognition particle protein [K03106; EC 3.6.5.4]
  ffs (PQV96_05765): signal recognition particle sRNA small type [K01983]
  ftsY (PQV96_15425): signal recognition particle-docking protein FtsY [K03110]
  arsA (PQV96_11615): arsenical pump-driving ATPase [K01551; EC 7.3.2.7, 7.3.-.-]
  arsA (PQV96_15270): arsenical pump-driving ATPase [K01551; EC 7.3.2.7, 7.3.-.-]
  tatA (PQV96_16610): Sec-independent protein translocase subunit TatA [K03116]
  tatB (PQV96_16605): Sec-independent protein translocase protein TatB [K03117]
  tatC (PQV96_16600): twin-arginine translocase subunit TatC [K03118]
  lepB (PQV96_15875): signal peptidase I [K03100; EC 3.4.21.89]
  lepB (PQV96_17285): signal peptidase I [K03100; EC 3.4.21.89]
  lspA (PQV96_08870): signal peptidase II [K03101; EC 3.4.23.36]
  lspA (PQV96_14665): signal peptidase II [K03101; EC 3.4.23.36]
  lspA (PQV96_22205): signal peptidase II [K03101; EC 3.4.23.36]

This pathway is Protein export - Acidovorax temperans.
KEGG pathway atem03060
Class: Genetic Information Processing > Folding, sorting and degradation
